Reversible hydration of carbon dioxide

Organism: Sus scrofa
Source: Reactome R-SSC-1475029; GO: bicarbonate transport (GO:0015701)

Inferred computationally, by protein orthology, from the curated human pathway; names of forms and residue numbers follow that pathway's proteins.

PMID: 16679072, 19879980, 9336012, 11875253, 20541618

Parent pathway: Metabolism

Steps (the source gives no order; links and order are inferred where one step's product is used by another):

Reaction 1: H2O + CO2 -> H+ + HCO3-
CO2 + H2O -> HCO3- + H+
Takes place in: extracellular region
Catalyst: CA6:Zinc, carbonate dehydratase activity (EC 4.2.1.1)
Where:
  HCO3- = hydrogencarbonate
  CA6:Zinc = complex of Zn2+, CA6
PMID: 9784398, 17499996, 9336012, 17228881
Leads to: step 3, step 4

Reaction 2: Carbonic anhydrase hydrates carbon dioxide (plasma membrane)
CO2 + H2O -> HCO3- + H+
Takes place in: extracellular region
Catalyst: CA4,9,14,12:Zn2+ [plasma membrane], carbonate dehydratase activity (EC 4.2.1.1)
Where:
  CA4,9,14,12:Zn2+ = any of CA4:Zn2+, CA9:Zn2+, CA14:Zn2+, CA12:Zn2+ dimer
  CA4:Zn2+ = complex of Zn2+, N-seryl-glycosylphosphatidylinositolethanolamine-CA4
  N-seryl-glycosylphosphatidylinositolethanolamine-CA4: with N-seryl-glycosylphosphatidylinositolethanolamine at 284
  CA9:Zn2+ = complex of Zn2+, CA9
  CA14:Zn2+ = complex of Zn2+, CA14
  CA12:Zn2+ dimer = complex of 2 CA12:Zinc
  CA12:Zinc = complex of Zn2+, CA12
PMID: 18294854, 2111324, 9054574, 16006130, 15501038, 18703501, 18162396, 7625839, 9336012, 11676494, 11121027
Follows, from another pathway: IDH3 complex decarboxylates isocitrate (in Citric acid cycle (TCA cycle)); IDH2 dimer decarboxylates isocitrate (in Citric acid cycle (TCA cycle)); OGDH dimer decarboxylates 2-OG (in Succinyl-CoA Biosynthesis)
Leads to: step 3, step 4

Reaction 3: Carbonic anhydrase dehydrates bicarbonate (plasma membrane)
HCO3- + H+ -> CO2 + H2O
Takes place in: extracellular region
Catalyst: CA4,9,14,12:Zn2+ [plasma membrane], carbonate dehydratase activity (EC 4.2.1.1)
PMID: 18294854, 2111324, 9054574, 16006130, 15501038, 18703501, 18162396, 7625839, 9336012, 11676494, 11121027

Reaction 4: H+ + HCO3- -> H2O + CO2
HCO3- + H+ -> CO2 + H2O
Takes place in: extracellular region
Catalyst: CA6:Zinc, carbonate dehydratase activity (EC 4.2.1.1)
PMID: 9784398, 17499996, 9336012, 17228881

Reaction 5: Carbonic anhydrase hydrates carbon dioxide (cytosol)
H2O + CO2 -> H+ + HCO3-
Takes place in: cytosol
Catalyst: CA1,2,3,7,13:Zinc, carbonate dehydratase activity (EC 4.2.1.1)
Where:
  CA1,2,3,7,13:Zinc = any of CA1:Zn2+, CA2:Zn2+, CA7:Zinc, CA13:Zinc
  CA1:Zn2+ = complex of CA1, Zn2+
  CA2:Zn2+ = complex of CA2, Zn2+
  CA7:Zinc = complex of Zn2+, CA7
  CA13:Zinc = complex of CA13, Zn2+
PMID: 9635771, 20349499, 120192, 22001224, 21282642, 6407977, 1554744, 234739, 8083199, 2169869, 6819139, 6433979, 17427958, 3080418, 20578724, 9336012, 8399223, 20493921, 4994926
Follows, from another pathway: IDH3 complex decarboxylates isocitrate (in Citric acid cycle (TCA cycle)); IDH2 dimer decarboxylates isocitrate (in Citric acid cycle (TCA cycle)); OGDH dimer decarboxylates 2-OG (in Succinyl-CoA Biosynthesis)
Leads to: step 6

Reaction 6: Carbonic anhydrase dehydrates bicarbonate (cytosol)
H+ + HCO3- -> H2O + CO2
Takes place in: cytosol
Catalyst: CA1,2,3,7,13:Zinc, carbonate dehydratase activity (EC 4.2.1.1)
PMID: 9635771, 20349499, 120192, 22001224, 21282642, 6407977, 1554744, 234739, 8083199, 2169869, 6819139, 6433979, 17427958, 3080418, 20578724, 9336012, 8399223, 20493921, 4994926

Reaction 7: Carbonic anhydrase hydrates carbon dioxide (mitochondria)
CO2 + H2O -> H+ + HCO3-
Takes place in: mitochondrial matrix
Catalyst: CA5A,B:Zinc, carbonate dehydratase activity (EC 4.2.1.1)
Where:
  CA5A,B:Zinc = any of CA5A:Zinc, CA5B:Zinc
  CA5A:Zinc = complex of CA5A, Zn2+
  CA5B:Zinc = complex of CA5B, Zn2+
PMID: 16302824, 14611844, 17761422, 9336012, 8356065, 10409679
Follows, from another pathway: IDH3 complex decarboxylates isocitrate (in Citric acid cycle (TCA cycle)); IDH2 dimer decarboxylates isocitrate (in Citric acid cycle (TCA cycle)); OGDH dimer decarboxylates 2-OG (in Succinyl-CoA Biosynthesis)
Leads to: step 8

Reaction 8: Carbonic anhydrase dehydrates bicarbonate (mitochondria)
H+ + HCO3- -> CO2 + H2O
Takes place in: mitochondrial matrix
Catalyst: CA5A,B:Zinc, carbonate dehydratase activity (EC 4.2.1.1)
PMID: 16302824, 14611844, 17761422, 9336012, 8356065, 10409679

Participating genes (11): CA1, CA12, CA13, CA14, CA2, CA4, CA5A, CA5B, CA6, CA7, CA9